Cobalamin transport and metabolism - Leptotrichia mesophila
KEGG pathway lmes04980
Organism: Leptotrichia mesophila (Prokaryotes > Bacteria > Fusobacteriota > Leptotrichia)
Genes are placed on KEGG's reference pathway by orthology. The organism may not use every step.
Only part of this genome's gene assignments is listed here.
Class: Organismal Systems > Digestive system

## Genes
- metH (AB8B23_07230): 5-methyltetrahydrofolate--homocysteine methyltransferase [K00548; EC 2.1.1.13]
